Tricarboxylic acid cycle in Serendipita vermifera MAFF 305830

Class: Carbohydrate metabolism. Proteins placed by automatic annotation (unreviewed entries).

Sub-pathway: succinate from succinyl-CoA (ligase route)
Step 1 of 1: succinate--CoA ligase (ADP-forming) (EC 6.2.1.5). Genes: M408DRAFT_333996 (A0A0C2WS50), M408DRAFT_329140 (A0A0C3BCL0)
  succinate + ATP + CoA = succinyl-CoA + ADP + phosphate [RHEA:17661]

Sub-pathway: fumarate from succinate (eukaryal route)
Step 1 of 1: succinate dehydrogenase (EC 1.3.5.1). Genes: M408DRAFT_324238 (A0A0C2XMF7), M408DRAFT_70598 (A0A0C3B6Q8)
  a quinone + succinate = fumarate + a quinol [RHEA:40523]
